Organism: Salmonirosea aquatica. Proteins placed by automatic annotation (unreviewed entries).

Member: pyruvate, water dikinase (EC 2.7.9.2). Genes: GBK04_00545 (A0A7C9BEE9)
  pyruvate + ATP + H2O = phosphoenolpyruvate + AMP + phosphate + 2 H(+) [RHEA:11364]
Member: glucose-6-phosphate isomerase (EC 5.3.1.9). Genes: pgi (GBK04_02690, A0A7C9BDF7)
  alpha-D-glucose 6-phosphate = beta-D-fructose 6-phosphate [RHEA:11816]
Member: triose-phosphate isomerase (EC 5.3.1.1). Genes: tpiA (GBK04_09575, A0A7C9FNZ8)
  D-glyceraldehyde 3-phosphate = dihydroxyacetone phosphate [RHEA:18585]

Pathway: gluconeogenesis (carbohydrate biosynthesis) in Salmonirosea aquatica.
